Sphingolipid metabolism - Zingiber officinale (ginger)
KEGG pathway zof00600
Organism: Zingiber officinale (ginger) (Eukaryotes > Plants > Monocots > Ginger family)
The steps and any description are KEGG's general ones. This genome's genes are matched to them by orthology.
Class: Metabolism > Lipid metabolism

Sphingosine biosynthesis (module M00099, complete in this genome)
Step 1: Palmitoyl-CoA => 3-Dehydrosphinganine. Palmitoyl-CoA + L-Serine <=> 3-Dehydrosphinganine + CoA + CO2 (R01281, EC 2.3.1.50). Catalysed by serine palmitoyltransferase: 122056235, 122025314, 122027005, 121976024, 122027792, 121992068, 122029445, 122030076, 122031723, 122031926, 121995996, 122033665, 122034331, 121982783, 122012373, 122020197, 122036271, 122014222, 122015281, 122055458, 121971627, 121987359, 122024921.
Step 2: 3-Dehydrosphinganine => Sphinganine. Sphinganine + NADP+ <=> 3-Dehydrosphinganine + NADPH + H+ (R02978, EC 1.1.1.102). Catalysed by 3-dehydrosphinganine reductase: 121974930, 121989735, 121989737, 121969804, 121998684, 121998686.
Step 3: Sphinganine => Dihydroceramide. Acyl-CoA + Sphinganine <=> CoA + Dihydroceramide (R06517, EC 2.3.1.291, 2.3.1.297). Catalysed by very-long-chain ceramide synthase: 122027826, 122030606, 122031885, 122034579; ceramide synthase: 122040269, 122049658, 122053922, 122056680.
Step 4: Dihydroceramide => N-Acylsphingosine. Dihydroceramide + 2 Ferrocytochrome b5 + Oxygen + 2 H+ <=> N-Acylsphingosine + 2 Ferricytochrome b5 + 2 H2O (R06519, EC 1.14.19.17). Catalysed by sphingolipid 4-desaturase/C4-monooxygenase: 122005207, 122019068, 122050695, 122000918.
Step 5: N-Acylsphingosine => Sphingosine. N-Acylsphingosine + H2O <=> Fatty acid + Sphingosine (R01494, EC 3.5.1.23). Catalysed by neutral ceramidase: 122026218, 121981934, 121985774.

Sphingosine degradation (module M00100, complete in this genome)
Step 1: Sphingosine => Sphingosine 1-phosphate. Sphingosine + ATP <=> Sphingosine 1-phosphate + ADP (R01926, EC 2.7.1.91). Catalysed by sphingosine kinase: 121967268, 121967420, 122021094, 122036437, 122052485, 122052641, 121970845, 121970846, 122023860.
Step 2: Sphingosine 1-phosphate => Ethanolamine phosphate. Sphingosine 1-phosphate <=> Ethanolamine phosphate + Hexadecenal (R06516, EC 4.1.2.27). Catalysed by sphinganine-1-phosphate aldolase: 122017796, 122008198.

Further reactions
* Dihydroceramide => Sphinganine. Dihydroceramide + H2O <=> Fatty acid + Sphinganine (R06518, EC 3.5.1.23). Catalysed by dihydroceramidase: 121974918, 122047657, 122009380, 121969794; neutral ceramidase: 122026218, 121981934, 121985774.
* Sphinganine => Sphinganine 1-phosphate. ATP + Sphinganine <=> ADP + Sphinganine 1-phosphate (R02976, EC 2.7.1.91). Catalysed by sphingosine kinase: 121967268, 121967420, 122021094, 122036437, 122052485, 122052641, 121970845, 121970846, 122023860.
* Sphinganine 1-phosphate => Ethanolamine phosphate. Sphinganine 1-phosphate <=> Ethanolamine phosphate + Hexadecanal (R02464, EC 4.1.2.27). Catalysed by sphinganine-1-phosphate aldolase: 122017796, 122008198.
* Sphinganine => Phytosphingosine. Sphinganine + 2 Ferrocytochrome b5 + Oxygen + 2 H+ <=> Phytosphingosine + 2 Ferricytochrome b5 + H2O (R06525, EC 1.14.18.5). Catalysed by sphinganine C4-monooxygenase: 121974296, 122042904, 122027712, 122029994, 121977753, 122047425, 122032484, 121967750, 122034866, 121969181, 121999612, 122021278, 121970569, 122052993, 122025074.
* Phytoceramide => Phytosphingosine. Phytoceramide + H2O <=> Fatty acid + Phytosphingosine (R06528, EC 3.5.1.23). Catalysed by neutral ceramidase: 122026218, 121981934, 121985774.
* Dihydroceramide => Phytoceramide. Dihydroceramide + 2 Ferrocytochrome b5 + Oxygen + 2 H+ <=> Phytoceramide + 2 Ferricytochrome b5 + H2O (R06526, EC 1.14.18.5). Catalysed by sphinganine C4-monooxygenase: 121974296, 122042904, 122027712, 122029994, 121977753, 122047425, 122032484, 121967750, 122034866, 121969181, 121999612, 122021278, 121970569, 122052993, 122025074.
* N-Acylsphingosine => Ceramide 1-phosphate. ATP + N-Acylsphingosine <=> ADP + Ceramide 1-phosphate (R01495, EC 2.7.1.138). Catalysed by ceramide kinase: 121975158, 121970050.
* Digalactosylceramide => Galactosylceramide. Digalactosylceramide + H2O <=> Galactosylceramide + D-Galactose (R04019, EC 3.2.1.22). Catalysed by alpha-galactosidase: 122025371, 122019750, 121990635, 121991494, 121977440, 121978074, 121992744, 121995388, 121995389, 121996707, 121969691, 122021498, 122036989, 122023496, 122024153.
* Glucosylceramide => N-Acylsphingosine. Glucosylceramide + H2O <=> D-Glucose + N-Acylsphingosine (R01498, EC 3.2.1.45). Catalysed by non-lysosomal glucosylceramidase: 122056741, 121989090, 121981025, 121967845, 121981543, 121998049, 122052252, 122053063, 121984968, 121985421.
* Lactosylceramide => Glucosylceramide. Lactosylceramide + H2O <=> Glucosylceramide + D-Galactose (R03355, EC 3.2.1.23). Catalysed by beta-galactosidase: 122045087, 122040557; beta-galactosidase: 122028922, 121970545.
* Gangliotriaosylceramide-II3 sulfate => Lactosylceramide sulfate. Gangliotriaosylceramide-II3 sulfate + H2O <=> Lactosylceramide sulfate + N-Acetyl-D-galactosamine (R12963, EC 3.2.1.52). Catalysed by hexosaminidase: 122041957, 122006959, 121977975, 122046481, 121980535, 121984439, 121973606, 122002717.
* Globoside => alpha-D-Galactosyl-(1->4)-beta-D-galactosyl-(1->4)-beta-D-glucosyl-(1<->1)-ceramide. alpha-D-Galactosyl-(1->4)-beta-D-galactosyl-(1->4)-beta-D-glucosyl-(1<->1)-ceramide + N-Acetyl-D-galactosamine <=> Globoside + H2O (R04184, EC 3.2.1.52). Catalysed by hexosaminidase: 122041957, 122006959, 121977975, 122046481, 121980535, 121984439, 121973606, 122002717.
* alpha-D-Galactosyl-(1->4)-beta-D-galactosyl-(1->4)-beta-D-glucosyl-(1<->1)-ceramide => Lactosylceramide. alpha-D-Galactosyl-(1->4)-beta-D-galactosyl-(1->4)-beta-D-glucosyl-(1<->1)-ceramide + H2O <=> D-Galactose + Lactosylceramide (R03618, EC 3.2.1.22). Catalysed by alpha-galactosidase: 122025371, 122019750, 121990635, 121991494, 121977440, 121978074, 121992744, 121995388, 121995389, 121996707, 121969691, 122021498, 122036989, 122023496, 122024153.
* D-Galactosyl-N-acetyl-D-galactosaminyl-(N-acetylneuraminyl)-D-galactosyl-D-glucosylceramide => N-Acetyl-D-galactosaminyl-(N-acetylneuraminyl)-D-galactosyl-D-glucosylceramide. D-Galactosyl-N-acetyl-D-galactosaminyl-(N-acetylneuraminyl)-D-galactosyl-D-glucosylceramide + H2O <=> N-Acetyl-D-galactosaminyl-(N-acetylneuraminyl)-D-galactosyl-D-glucosylceramide + D-Galactose (R04633, EC 3.2.1.23). Catalysed by beta-galactosidase: 122028922, 121970545.
* N-Acetyl-D-galactosaminyl-(N-acetylneuraminyl)-D-galactosyl-D-glucosylceramide => GM3. N-Acetyl-D-galactosaminyl-(N-acetylneuraminyl)-D-galactosyl-D-glucosylceramide + H2O <=> GM3 + N-Acetyl-D-galactosamine (R04586, EC 3.2.1.52). Catalysed by hexosaminidase: 122041957, 122006959, 121977975, 122046481, 121980535, 121984439, 121973606, 122002717.
* GA1 => GA2. GA1 + H2O <=> GA2 + D-Galactose (R05112, EC 3.2.1.23). Catalysed by beta-galactosidase: 122028922, 121970545.
* GA2 => Lactosylceramide. GA2 + H2O <=> Lactosylceramide + N-Acetyl-D-galactosamine (R03492, EC 3.2.1.52). Catalysed by hexosaminidase: 122041957, 122006959, 121977975, 122046481, 121980535, 121984439, 121973606, 122002717.
* D-Glucosylsphingosine => Sphingosine. D-Glucosylsphingosine + H2O <=> D-Glucose + Sphingosine (R13178, EC 3.2.1.45). Catalysed by non-lysosomal glucosylceramidase: 122056741, 121989090, 121981025, 121967845, 121981543, 121998049, 122052252, 122053063, 121984968, 121985421.

Other genes on the map
* 121974673: prosaposin-like [K12382]
* 122017135: proactivator polypeptide-like 1 [K12382]
* 122006174: prosaposin-like isoform X1 [K12382]
* 121969539: prosaposin-like [K12382]
* 121982681: prosaposin-like [K12382]
* 122012594: proactivator polypeptide-like 1 [K12382]
* 122038209: prosaposin-like [K12382]

Compounds on the reference map, across all species
L-Serine; Palmitoyl-CoA; N-Acylsphingosine; Sphingosine; Ethanolamine phosphate; Sphingomyelin; Sphinganine; Sphinganine 1-phosphate; Glucosylceramide; Lactosylceramide; Psychosine; Galactosylceramide; 3-Dehydrosphinganine; Ceramide 1-phosphate; D-Glucosylsphingosine; Globoside; Lactosylceramide sulfate; Sphingosyl-phosphocholine; GM3; alpha-D-Galactosyl-(1->4)-beta-D-galactosyl-(1->4)-beta-D-glucosyl-(1<->1)-ceramide; N-Acetyl-D-galactosaminyl-(N-acetylneuraminyl)-D-galactosyl-D-glucosylceramide; D-Galactosyl-N-acetyl-D-galactosaminyl-(N-acetylneuraminyl)-D-galactosyl-D-glucosylceramide; Ceramide 2-aminoethylphosphonate; Ceramide phosphoethanolamine; Sphingosine 1-phosphate; Sulfatide; Digalactosylceramide; Digalactosylceramide sulfate; GM4; GA2; GA1; Dihydroceramide; Phytosphingosine; Phytoceramide; Gangliotriaosylceramide-II3 sulfate

Modules complete in this genome
* Sphingosine biosynthesis (M00099)
* Sphingosine degradation (M00100)
* Ceramide biosynthesis (M00094)

Related pathways
* Glycine, serine and threonine metabolism; Glycosphingolipid biosynthesis - lacto and neolacto series; Glycosphingolipid biosynthesis - globo and isoglobo series; Glycosphingolipid biosynthesis - ganglio series
